Clusters of the STRING functional association network
Organism: Staphylococcus xylosus
Each line gives the genes, then the name.

ARD76156.1, ARD74677.1, ARD74678.1, rsfS, ARD74680.1, nadD, yhbY, ARD74684.1, ARD74685.1, ARD76157.1, ARD74687.1, pxpA, ARD74691.1, ARD76158.1, greA, ARD74694.1, ARD74695.1, ARD74696.1 -> Mixed, incl. Peptidase U32, and Ribosome assembly
ARD74687.1, pxpA, ARD74691.1, ARD76158.1, greA, ARD74694.1, ARD74695.1, ARD74696.1 -> Mixed, incl. Peptidase U32, and Cyclophilin-like domain superfamily
rsfS, ARD74680.1, nadD, yhbY, ARD74684.1 -> Ribosome assembly, and NAD biosynthetic process
mrnC, ARD73573.1, ARD73574.1, ARD73575.1, AWC37_00630, ARD73680.1, ARD74841.1, ARD74842.1, ARD74843.1, ARD75759.1, ARD75761.1, ARD75762.1, ARD76041.1, ARD76042.1 -> Mixed, incl. DNA-templated transcription, initiation, and ComK protein
mrnC, ARD73573.1, ARD73574.1, ARD73575.1, AWC37_00630, ARD73680.1, ARD76041.1, ARD76042.1 -> Mixed, incl. DNA-templated transcription, initiation, and Ribonuclease III domain
nrdI, ARD73835.1, nrdF, trxB, ARD73929.1, ARD73930.1, ARD73932.1, ARD73933.1, metN, ARD73934.1, ARD73935.1, ARD73936.1, ARD73937.1, sufC, sufD, ARD76136.1, ARD73940.1, sufB, ARD73942.1, ARD73943.1, cdr, ARD73997.1, ARD73998.1, ARD73999.1, ARD74088.1, trxA, ARD74326.1, katB, mprF, msrA, ypdA, sodA, ARD74646.1, ARD74909.1, ARD74910.1, ARD74911.1, ARD74913.1, ARD74974.1, ARD75286.1, ARD75287.1, ARD75467.1, ARD75603.1, nrdG, ARD75705.1, msrA-3, ARD75880.1, ARD76007.1, ahpC, ARD76009.1, ARD76189.1, katA -> Mixed, incl. Response to oxidative stress, and Thioredoxin-like superfamily
nrdI, ARD73835.1, nrdF, trxB, ARD73929.1, ARD73930.1, ARD73932.1, ARD73933.1, metN, ARD73934.1, ARD73935.1, ARD74088.1, trxA, ARD74326.1, katB, mprF, msrA, ypdA, sodA, ARD74646.1, ARD74909.1, ARD74910.1, ARD74911.1, ARD74913.1, ARD74974.1, ARD75286.1, ARD75287.1, ARD75467.1, ARD75603.1, nrdG, ARD75705.1, msrA-3, ARD75880.1, ARD76007.1, ahpC, ARD76009.1, ARD76189.1, katA -> Mixed, incl. Response to oxidative stress, and Thioredoxin-like superfamily
nrdI, ARD73835.1, nrdF, trxB, ARD74088.1, trxA, ARD74326.1, katB, mprF, msrA, ypdA, sodA, ARD74646.1, ARD74909.1, ARD74910.1, ARD74911.1, ARD74913.1, ARD74974.1, ARD75286.1, ARD75287.1, ARD75467.1, nrdG, ARD75705.1, msrA-3, ARD75880.1, ARD76007.1, ahpC, ARD76009.1, ARD76189.1, katA -> Mixed, incl. Response to oxidative stress, and Oxidoreductase activity, acting on CH or CH2 groups, disulfide as acceptor
nrdI, ARD73835.1, nrdF, trxB, ARD74088.1, trxA, ARD74326.1, katB, mprF, msrA, ypdA, sodA, ARD74646.1, ARD74974.1, ARD75286.1, ARD75287.1, ARD75467.1, nrdG, ARD75705.1, msrA-3, ARD75880.1, ARD76007.1, ahpC, ARD76009.1 -> Mixed, incl. Response to oxidative stress, and Oxidoreductase activity, acting on CH or CH2 groups, disulfide as acceptor
trxB, trxA, ARD74326.1, katB, mprF, msrA, ypdA, sodA, ARD74646.1, ARD74974.1, ARD75467.1, msrA-3, ARD75880.1, ARD76007.1, ahpC, ARD76009.1 -> Response to oxidative stress, and Thioredoxin domain
trxB, trxA, ARD74326.1, katB, ypdA, sodA, ARD74646.1, ARD75467.1, ARD75880.1, ARD76007.1, ahpC -> Response to reactive oxygen species, and Redoxin
trxB, trxA, ARD74326.1, ypdA, ARD75467.1, ARD75880.1 -> Response to superoxide, and Redoxin
nrdI, ARD73835.1, nrdF, ARD74088.1, nrdG, ARD75705.1 -> Oxidoreductase activity, acting on CH or CH2 groups, disulfide as acceptor, and Organic radical-activating enzymes
ARD73929.1, ARD73930.1, ARD73932.1, ARD73933.1, metN, ARD73934.1, ARD73935.1, ARD75603.1 -> Mixed, incl. NlpA lipoprotein, and Thioredoxin
ARD73936.1, ARD73937.1, sufC, sufD, ARD76136.1, ARD73940.1, sufB, ARD73942.1, ARD73943.1, cdr, ARD73997.1, ARD73998.1, ARD73999.1 -> Mixed, incl. Iron-sulfur cluster assembly, and Lipopolysaccharide metabolic process
sufC, sufD, ARD76136.1, ARD73940.1, sufB -> SUF system FeS cluster assembly, SufBD, and Cysteine desulfurase activity
ARD73643.1, mdh, gcvH, ARD73983.1, pdhA, ARD74098.1, ARD74099.1, lpdA, ARD74117.1, ARD74143.1, sdhA, sdhB, sucC, sucD, ARD74321.1, ARD74322.1, glnA, acnA, ARD74528.1, odhA, ARD74606.1, ARD74607.1, ARD74608.1, ARD74609.1, ARD74610.1, lpdA-2, buk, ARD74613.1, gcvPB, gcvPA, gcvT, ARD74761.1, ARD74762.1, ARD74768.1, ldh, pckA, fumC, ARD74988.1, glyA, glmS, mqo, ARD75375.1, ARD75431.1, ARD75509.1, ARD75602.1, mqo-2, gabD-2, ARD75744.1, ARD75745.1, ARD75995.1, ARD76079.1, ARD76080.1 -> Mixed, incl. Citrate cycle (TCA cycle), and Oxidoreductase activity, acting on the CH-NH2 group of donors
mdh, pdhA, ARD74098.1, ARD74099.1, lpdA, ARD74117.1, ARD74143.1, sdhA, sdhB, sucC, sucD, ARD74321.1, ARD74322.1, acnA, ARD74528.1, odhA, ARD74606.1, ARD74607.1, ARD74608.1, ARD74609.1, ARD74610.1, lpdA-2, buk, ARD74613.1, ARD74761.1, ARD74762.1, ARD74768.1, ldh, pckA, fumC, mqo, ARD75431.1, ARD75509.1, ARD75602.1, mqo-2, ARD75995.1 -> Citrate cycle (TCA cycle), and Lactate dehydrogenase activity
mdh, ARD74117.1, ARD74143.1, sdhA, sdhB, sucC, sucD, ARD74321.1, ARD74322.1, acnA, ARD74761.1, ARD74762.1, ARD74768.1, ldh, pckA, fumC, mqo, ARD75431.1, ARD75509.1, ARD75602.1, mqo-2 -> Citrate cycle (TCA cycle), and Lactate dehydrogenase activity
mdh, ARD74117.1, ARD74321.1, ARD74322.1, ARD74768.1, ldh, pckA, fumC, mqo, ARD75431.1, ARD75509.1, ARD75602.1, mqo-2 -> Mixed, incl. Malate dehydrogenase activity, and Lactate dehydrogenase activity
ARD74321.1, ARD74322.1, ldh, ARD75509.1, ARD75602.1 -> Lactate dehydrogenase activity, and Dicarboxylic acid catabolic process
mdh, pckA, fumC, mqo, mqo-2 -> Tricarboxylic acid cycle
ARD74143.1, sdhA, sdhB, sucC, sucD -> CoA-ligase, and Alpha-helical ferredoxin
pdhA, ARD74098.1, ARD74099.1, lpdA, ARD74528.1, odhA, ARD74606.1, ARD74607.1, ARD74608.1, ARD74609.1, ARD74610.1, lpdA-2, buk, ARD74613.1, ARD75995.1 -> Mixed, incl. Oxidoreductase activity, acting on the aldehyde or oxo group of donors, disulfide as acceptor, and e3 binding domain
ARD74608.1, ARD74609.1, ARD74610.1, lpdA-2, buk, ARD74613.1 -> Mixed, incl. Branched-chain amino acid catabolic process, and Acetokinase family
pdhA, ARD74098.1, ARD74099.1, lpdA, ARD74528.1, odhA, ARD75995.1 -> Oxidoreductase activity, acting on the aldehyde or oxo group of donors, disulfide as acceptor, and e3 binding domain
ARD73643.1, gcvH, ARD73983.1, glnA, gcvPB, gcvPA, gcvT, ARD74988.1, glyA, glmS, ARD75375.1, ARD76079.1, ARD76080.1 -> Oxidoreductase activity, acting on the CH-NH2 group of donors, and Glycine metabolic process
ARD73643.1, ARD73983.1, ARD75375.1, ARD76079.1, ARD76080.1 -> Oxidoreductase activity, acting on the CH-NH2 group of donors, NAD or NADP as acceptor
gcvH, gcvPB, gcvPA, gcvT, glyA -> Glycine catabolic process
ARD73660.1, ilvD, ilvB, ilvN, ilvC, leuA, leuB, leuC, leuD, ilvA, ARD75473.1, ilvD-2 -> Valine, leucine and isoleucine biosynthesis
ilvD, ilvC, leuA, leuB, leuC, leuD -> Leucine biosynthesis, and Dehydratase family
eutD, ARD74508.1, ackA, ARD74888.1, pflA, ARD74967.1, ARD75067.1, ARD75285.1, ARD75458.1, betA, betB, ARD75640.1, ARD75645.1, gabD, ARD75647.1, ARD75648.1, ARD75675.1, ARD75686.1, ARD75958.1, ARD75960.1 -> Mixed, incl. beta-Alanine metabolism, and Choline metabolic process
eutD, ARD74508.1, ackA, ARD74888.1, pflA, ARD74967.1, ARD75067.1, ARD75285.1, ARD75458.1, ARD75686.1, ARD75958.1, ARD75960.1 -> Mixed, incl. beta-Alanine metabolism, and acetyl-CoA biosynthetic process
eutD, ARD74508.1, ackA, ARD74967.1, ARD75067.1, ARD75285.1, ARD75686.1 -> acetyl-CoA biosynthetic process, and beta-Alanine metabolism
ARD73612.1, ARD73613.1, ARD73614.1, ARD73615.1, ARD73640.1, fabH, fabF, fabI, ARD74047.1, fabD, fabG, acpP, ARD74268.1, ARD74312.1, ARD74436.1, accC, accB, ARD74689.1, ARD74690.1, accA, accD, ARD74863.1, acpS, fabZ, ARD75200.1, ARD75297.1, ARD75480.1, ARD75503.1, ARD75506.1, ARD75600.1, ARD75601.1, ARD75760.1, ARD75853.1, ARD75890.1, ARD75907.1, ARD75908.1, ARD75909.1, ARD75910.1, ARD75911.1, ARD75940.1, ARD75945.1, ARD76184.1, ARD75973.1, ARD75974.1, ARD75975.1, fabH-2 -> Mixed, incl. Fatty acid metabolism, and Condensation domain
ARD73640.1, fabH, fabF, fabI, ARD74047.1, fabD, fabG, acpP, ARD74268.1, ARD74312.1, ARD74436.1, accC, accB, ARD74689.1, ARD74690.1, accA, accD, ARD74863.1, acpS, fabZ, ARD75297.1, ARD75503.1, ARD75506.1, ARD75600.1, ARD75601.1, ARD75760.1, ARD75853.1, ARD75890.1, ARD75973.1, ARD75974.1, ARD75975.1, fabH-2 -> Fatty acid biosynthesis, and Condensation domain
ARD73640.1, fabH, fabF, fabI, ARD74047.1, fabD, fabG, acpP, ARD74268.1, ARD74312.1, accC, accB, ARD74689.1, ARD74690.1, accA, accD, acpS, fabZ, ARD75297.1, ARD75600.1, ARD75601.1, ARD75853.1, ARD75890.1, ARD75973.1, ARD75974.1, ARD75975.1, fabH-2 -> Fatty acid biosynthesis, and Condensation domain
fabH, fabF, fabI, fabD, fabG, ARD74268.1, ARD74312.1, accC, accB, ARD74689.1, ARD74690.1, accA, accD, fabZ, ARD75297.1, fabH-2 -> Fatty acid biosynthesis
fabH, fabF, fabI, fabD, fabG, fabZ -> Fatty acid synthase activity
accC, accB, ARD74689.1, ARD74690.1, accA, accD -> CoA carboxylase activity
